Isoprenoid biosynthesis in Carboxydocella thermautotrophica 41

Genome GCA_003054495.1 (Clostridia); 9 of 18 orthologous groups present.

- GpsA, Glycerol-3-phosphate dehydrogenase (COG0240; EC 1.1.1.94): CTH_1253 (AVX30844.1, 343 aa)
- LldD, Isopentenyl-diphosphate delta-isomerase (COG1304; EC 5.3.3.2): CTH_1015 (AVX30612.1, 337 aa), CTH_1245 (AVX30836.1, 356 aa)
- Dxr, 1-deoxy-D-xylulose 5-phosphate reductoisomerase (COG0743; EC 1.1.1.267): CTH_1571 (AVX31150.1, 387 aa)
- IspA, Geranylgeranyl pyrophosphate synthase (COG0142; EC 2.5.1.10): CTH_0973 (AVX30573.1, 299 aa), CTH_1287 (AVX30877.1, 232 aa), CTH_1729 (AVX31301.1, 344 aa)
- IspD, 2-C-methyl-D-erythritol 4-phosphate cytidylyltransferase (COG1211; EC 2.7.7.60): CTH_2703 (AVX32236.1, 233 aa)
- IspE, 4-diphosphocytidyl-2-C-methyl-D-erythritol 2-phosphate synthase (COG1947; EC 2.7.1.148): CTH_0045 (AVX29674.1, 293 aa)
- IspF, 2-C-methyl-D-erythritol 2,4-cyclodiphosphate synthase (COG0245; EC 4.6.1.12): CTH_2702 (AVX32235.1, 160 aa)
- IspG, 4-hydroxy-3-methylbut-2-enyl diphosphate synthase IspG/GcpE (COG0821; EC 1.17.7.1;EC 1.17.7.3): CTH_1569 (AVX31148.1, 348 aa)
- IspH, 4-Hydroxy-3-methylbut-2-enyl diphosphate reductase IspH (COG0761; EC 1.17.7.4): CTH_1237 (AVX30828.1, 642 aa)
Not found in this genome: GlpA (COG0578), DAK1 (COG2376), GldA (COG0371), PksG (COG3425), HMG1 (COG1257), ERG12 (COG1577), ERG8 (COG3890), MVD1 (COG3407), Idi (COG1443)
